Organism: Microbacterium laevaniformans. Proteins placed by automatic annotation (unreviewed entries).

Sub-pathway: chorismate from D-erythrose 4-phosphate and phosphoenolpyruvate
Step 1 of 7: 3-deoxy-7-phosphoheptulonate synthase (EC 2.5.1.54). Genes: aroH (Mlaev_00546, A0A150HIG9)
  D-erythrose 4-phosphate + phosphoenolpyruvate + H2O = 7-phospho-2-dehydro-3-deoxy-D-arabino-heptonate + phosphate [RHEA:14717]
Step 2 of 7: 3-dehydroquinate synthase (EC 4.2.3.4). Genes: aroB (Mlaev_02286, A0A150HC62)
  7-phospho-2-dehydro-3-deoxy-D-arabino-heptonate = 3-dehydroquinate + phosphate [RHEA:21968]
Step 3 of 7: 3-dehydroquinate dehydratase (EC 4.2.1.10). Genes: aroQ (Mlaev_02284, A0A150HBR7)
  3-dehydroquinate = 3-dehydroshikimate + H2O [RHEA:21096]
Step 5 of 7: shikimate kinase (EC 2.7.1.71). Genes: aroK (Mlaev_02287, A0A150HC03)
  shikimate + ATP = 3-phosphoshikimate + ADP + H(+) [RHEA:13121]
Step 6 of 7: 3-phosphoshikimate 1-carboxyvinyltransferase (EC 2.5.1.19). Genes: aroA (Mlaev_02138, A0A150HD54)
  3-phosphoshikimate + phosphoenolpyruvate = 5-O-(1-carboxyvinyl)-3-phosphoshikimate + phosphate [RHEA:21256]
Step 7 of 7: chorismate synthase (EC 4.2.3.5). Genes: aroC (Mlaev_02288, A0A150HBT2)
  5-O-(1-carboxyvinyl)-3-phosphoshikimate = chorismate + phosphate [RHEA:21020]

Pathway: chorismate biosynthesis (metabolic intermediate biosynthesis) in Microbacterium laevaniformans.
